One subsystem of 67829.4 (emmamglass/ProbioticsAndWomensHealth), a genome-scale metabolic model of Citrobacter murliniae: 32 reactions and 51 genes.
The model file names no subsystems; reactions are grouped by the subsystem or pathway that their identifiers have in BiGG, VMH, KEGG or MetaCyc, so a group may be only a fragment of its pathway.
Gene identifiers with a prefix, such as cyo:CD187_04265, appear to be sequence matches in KEGG and can belong to other species.

- 2-Octaprenylphenol + NADPH + O2 + H+ => 2-Octaprenyl-6-hydroxyphenol + H2O + NADP in the cytosol. rxn03394 (EC 1.14.13.-), encoded by cyo:CD187_04265 or chri:DK842_00515.
- 2-Octaprenyl-6-hydroxyphenol + S-Adenosyl-L-methionine <=> 2-Octaprenyl-6-methoxyphenol + S-Adenosyl-homocysteine + H+ in the cytosol. S-Adenosyl-L-Methionine:3-(All-Trans-Octaprenyl)Benzene-1,2-Diol 2-O-Methyltransferase (EC 2.1.1.222), encoded by dmg:GY50_0572 or cko:CKO_00542 or salh:HMF8227_00976 or cste:H3L98_03040 or sphm:G432_17560 or sphr:BSY17_188.
- S-Adenosyl-L-methionine + 2-Octaprenyl-3-methyl-5-hydroxy-6-methoxy-1,4-benzoquinone <=> S-Adenosyl-homocysteine + Ubiquinone-8 + 3 H+ in the cytosol. R05614 (EC 2.1.1.64), encoded by dmg:GY50_0572 or cko:CKO_00542 or salh:HMF8227_00976 or cste:H3L98_03040 or sphm:G432_17560 or sphr:BSY17_188.
- 3-Polyprenylcatechol + S-Adenosyl-L-methionine <=> 2-Polyprenyl-6-methoxyphenol + S-Adenosyl-homocysteine + H+ in the cytosol. S-Adenosyl-L-Methionine:3-Polyprenylcatechol 1-O-Methyltransferase; (EC 2.1.1.-, 2.1.1.222), encoded by dmg:GY50_0572 or cko:CKO_00542 or salh:HMF8227_00976 or cste:H3L98_03040 or sphm:G432_17560 or sphr:BSY17_188.
- 2-Polyprenyl-3-methyl-5-hydroxy-6-methoxy-1,4-benzoquinone + S-Adenosyl-L-methionine <=> Q + S-Adenosyl-homocysteine in the cytosol. R08781 (EC 2.1.1.114, 2.1.1.64), encoded by dmg:GY50_0572 or cko:CKO_00542 or salh:HMF8227_00976 or cste:H3L98_03040 or sphm:G432_17560 or sphr:BSY17_188.
- 2-Polyprenyl-6-methoxy-1,4-benzoquinone + S-Adenosyl-L-methionine <=> 2-Polyprenyl-3-methyl-6-methoxy-1,4-benzoquinone + S-Adenosyl-homocysteine + H+ in the cytosol. R08774 (EC 2.1.1.201), encoded by sty:STY3589 or fbu:UJ101_01854 or cazo:G3A45_05000 or agv:OJF2_75030 or hwc:Hqrw_1206.
- 2dmmq7 + S-Adenosyl-L-methionine <=> S-Adenosyl-homocysteine + H+ + mql7 in the cytosol. S-Adenosyl-L-Methione:Demethylmenaquinone Methyltransferase (EC 2.1.1.163), encoded by sty:STY3589 or fbu:UJ101_01854 or cazo:G3A45_05000 or agv:OJF2_75030 or hwc:Hqrw_1206.
- Demethylmenaquinol + S-Adenosyl-L-methionine <=> S-Adenosyl-homocysteine + H+ + Menaquinol in the cytosol. S-adenosyl-L-methione:demethylmenaquinol methyltransferase (EC 2.1.1.163), encoded by sty:STY3589 or fbu:UJ101_01854 or cazo:G3A45_05000 or agv:OJF2_75030 or hwc:Hqrw_1206.
- NADH + H+ + mql7 <=> NAD + Menaquinol in the cytosol. Nadh:Menaquinone Oxidoreductase (EC 1.6.5.2), encoded by ncn:BZZ01_16035 or esj:SJ05684_b55300 or cfq:C2U38_02100 or rsp:RSP_3025 or rsh:Rsph17029_3750 or cwe:CO701_13765 or bcz:BCE33L3128 or dat:HRM2_16600 or dgi:Desgi_2643.
- NADPH + O2 + 2-Polyprenyl-3-methyl-6-methoxy-1,4-benzoquinone <=> 2-Polyprenyl-3-methyl-5-hydroxy-6-methoxy-1,4-benzoquinone + H2O + NADP in the cytosol. R08775 (EC 1.14.13.-), encoded by cie:AN232_23050 or haxi:HAALTHF_26530n.
- O2 + 2-Polyprenyl-6-methoxyphenol <=> 2-Polyprenyl-6-methoxy-1,4-benzoquinone + H2O in the cytosol. R08773 (EC 1.14.13.-), encoded by cwe:CO701_02670.
- 2-Polyprenylphenol + NADPH + O2 + H+ <=> H2O + NADP + 3-Polyprenylcatechol in the cytosol. 2-polyprenylphenol,NADPH:oxygen oxidoreductase (6-hydroxylating), encoded by cyo:CD187_04265 or chri:DK842_00515.
- 2-Methyl-6-phytylquinol + S-Adenosyl-L-methionine => 2,3-Dimethyl-5-phytylquinol + S-Adenosyl-homocysteine + H+ in the cytosol. R07501 (EC 2.1.1.-, 2.1.1.295), encoded by tar:TALC_00982.
- 2-Octaprenyl-6-methoxy-1,4-benzoquinone + S-Adenosyl-L-methionine => 2-Octaprenyl-3-methyl-6-methoxy-1,4-benzoquinone + S-Adenosyl-homocysteine + H+ in the cytosol. rxn03397_c (EC 2.1.1.201), encoded by sty:STY3589 or fbu:UJ101_01854 or cazo:G3A45_05000 or agv:OJF2_75030 or hwc:Hqrw_1206.
- NADPH + O2 + 3 H+ + 2-Octaprenyl-3-methyl-6-methoxy-1,4-benzoquinone => 2-Octaprenyl-3-methyl-5-hydroxy-6-methoxy-1,4-benzoquinone + H2O + NADP in the cytosol. 2-Octaprenyl-3-Methyl-6-Methoxy-1,4-Benzoquinone ,Nadph2:Oxygen Oxidoreductase (EC 1.14.13.-), encoded by cie:AN232_23050.
- 2-Oxoglutarate + L-Tyrosine <=> p-hydroxyphenylpyruvate + L-Glutamate in the cytosol. Tyrosine Transaminase (EC 2.6.1.1, 2.6.1.5, 2.6.1.57), encoded by cfq:C2U38_08750 or cpot:FOB25_20355 or cyo:CD187_22305.
- 4-Hydroxybenzoyl-CoA + H2O => 4-Hydroxybenzoate + CoA + H+ in the cytosol. 4-Hydroxybenzoyl-CoA hydrolase (EC 3.1.2.23), encoded by pfl:PFL_4762 or maq:Maqu_1703.
- 4-Hydroxybenzoate + Farnesylfarnesylgeraniol => 3-Octaprenyl-4-hydroxybenzoate + PPi + H+ in the cytosol. All-Trans-Octaprenyl-Diphosphate:4-Hydroxybenzoate 3-Octaprenyltransferase (EC 2.5.1.-, 2.5.1.39), encoded by cfd:CFNIH1_07870.
- Polyprenyl diphosphate + 4-Hydroxybenzoate <=> PPi + H+ + 4-Hydroxy-3-polyprenylbenzoate in the cytosol. Polyisopentenylpyrolinate:4-hydroxybenzoate nonaprenyltransferase (EC 2.5.1.-, 2.5.1.39), encoded by cfd:CFNIH1_07870.
- CO2 + 2-Polyprenylphenol <=> 4-Hydroxy-3-polyprenylbenzoate + H+ in the cytosol. 4-hydroxy-3-polyprenylbenzoate carboxy-lyase (EC 4.1.1.-), encoded by cpar:CUC49_19785 or cbra:A6J81_24665.
- Chorismate => Pyruvate + 4-Hydroxybenzoate in the cytosol. chorismate pyruvate-lyase (4-hydroxybenzoate-forming) (EC 4.1.3.40), encoded by cif:AL515_02925.
- delta-Tocopherol + S-Adenosyl-L-methionine => beta-Tocopherol + S-Adenosyl-homocysteine + H+ in the cytosol. RXN-2562 (EC 2.1.1.95), encoded by glj:GKIL_0804 or moc:BB934_00915.
- gamma-Tocopherol + S-Adenosyl-L-methionine => Vitamin E + S-Adenosyl-homocysteine + H+ in the cytosol. S-adenosyl-L-methionine:gamma-tocopherol 5-O-methyltransferase (EC 2.1.1.95), encoded by glj:GKIL_0804 or moc:BB934_00915.
- Chorismate <=> Isochorismate in the cytosol. Menf (EC 5.4.4.2, 5.4.99.6), encoded by cbra:A6J81_10130 or cif:AL515_15800.
- Isochorismate + 2-Oxoglutarate + H+ => CO2 + 2-Succinyl-5-enolpyruvyl-6-hydroxy-3-cyclohexene-1-carboxylate in the cytosol. Sephchc Synthase (EC 2.2.1.9), encoded by cif:AL515_15795.
- 2-Succinyl-5-enolpyruvyl-6-hydroxy-3-cyclohexene-1-carboxylate => SHCHC + Pyruvate in the cytosol. 5-Enolpyruvoyl-6-Hydroxy-2-Succinylcyclohex-3-Ene-1-Carboxylate Pyruvate-Lyase [(1R,6R)-6-Hydroxy-2-Succinylcyclohexa-2,4-Diene-1-Carboxylate-Forming] (EC 4.2.99.20), encoded by cyo:CD187_07820 or lpil:LIP_2424.
- SHCHC => H2O + Succinylbenzoate in the cytosol. (1R,6R)-6-hydroxy-2-succinylcyclohexa-2,4-diene-1-carboxylate hydrolyase (2-succinylbenzoate-forming) (EC 4.2.1.113), encoded by cwe:CO701_06585 or bfd:NCTC4823_00528.
- Succinylbenzoate + ATP + CoA => Succinylbenzoyl-CoA + PPi + AMP + H+ in the cytosol. O-Succinylbenzoate:CoA ligase (AMP-forming) (EC 6.2.1.26), encoded by cpar:CUC49_11825.
- H+ + Succinylbenzoyl-CoA <=> H2O + 1,4-Dihydroxy-2-naphthoyl-CoA in the cytosol. Naphthoate Synthase (EC 4.1.3.36), encoded by cwe:CO701_06580.
- 1,4-Dihydroxy-2-naphthoyl-CoA + H2O => 1-4-Dihydroxy-2-naphthoate + CoA + H+ in the cytosol. 1,4-dihydroxy-2-naphthoyl-CoA hydrolase (EC 3.1.2.28), encoded by cwe:CO701_11420 or lbq:CKQ53_17125 or amq:AMETH_6201 or tvi:Thivi_1876.
- 1-4-Dihydroxy-2-naphthoate + Phytyl diphosphate => Demethylphylloquinone + CO2 + PPi + 2 H+ in the cytosol. rxn04673 (EC 2.5.1.-), encoded by cbra:A6J81_16070.
- Demethylphylloquinone + S-Adenosyl-L-methionine => Vitamin K1 + S-Adenosyl-homocysteine + H+ in the cytosol. rxn04674 (EC 2.1.1.163), encoded by sty:STY3589 or fbu:UJ101_01854 or cazo:G3A45_05000 or agv:OJF2_75030 or hwc:Hqrw_1206.

Subsystem: Ubiquinone and other terpenoid-quinone biosynthesis